5-methoxycarbonylmethyl-2-thiouridine-tRNA biosynthesis in Sula dactylatra

Class: tRNA modification. Proteins placed by automatic annotation (unreviewed entries).

Member: tRNA carboxymethyluridine synthase (EC 2.3.1.311). Genes: Elp3 (SULDAC_R11332, A0A851AHB1)
  uridine(34) in tRNA + acetyl-CoA + S-adenosyl-L-methionine + H2O = 5-(carboxymethyl)uridine(34) in tRNA + 5'-deoxyadenosine + L-methionine + CoA + 2 H(+) [RHEA:61020]
Other members. Genes: Elp6 (SULDAC_R05020, A0A850ZUW5), Elp2 (SULDAC_R11929, A0A851AAA9), Elp4 (SULDAC_R05315, A0A851AAD7), Urm1 (SULDAC_R07154, A0A851ADM5)
